AGORA2 Dyadobacter beijingensis DSM 21582: Glutamate metabolism
Organism: Dyadobacter beijingensis DSM 21582
10 reactions and 11 genes.

reaction | equation | compartment | EC | gene rule | PMID
P5CD: 1-pyrroline-5-carboxylate dehydrogenase | 1-Pyrroline-5-carboxylate + 2 H2O + NAD+ -> L-glutamate + H+ + NADH | cytosol | 1.5.1.12 | g.29596.CDS.398 | -
GLNS: Glutamine Synthetase | ATP + L-glutamate + Ammonium -> ADP + L-glutamine + H+ + phosphate | cytosol | 6.3.1.2 | 1121482.3.peg.3954 | -
GLUN: glutaminase | L-glutamine + H2O -> L-glutamate + Ammonium | cytosol | 1.4.1.13, 1.4.7.1, 3.5.1.2, 3.5.1.38, 4.3.3.6, 6.3.4.2, 6.3.5.2, 6.3.5.4, 6.3.5.5 | g.29596.CDS.729 or g.29596.CDS.342 | -
GLUDxi: glutamate dehydrogenase (NAD) | L-glutamate + H2O + NAD+ -> 2-Oxoglutarate + H+ + NADH + Ammonium | cytosol | 1.4.1.4 | 1121482.3.peg.5109 | -
ALATA_D: D-alanine transaminase | 2-Oxoglutarate + D-alanine <-> D-Glutamate + Pyruvate | cytosol | 2.6.1.21 | g.29596.CDS.4336 | -
GLUR: glutamate racemase | D-Glutamate <-> L-glutamate | cytosol | 5.1.1.3 | 1121482.3.peg.5052 | -
GLUDy: glutamate dehydrogenase (NADP) | L-glutamate + H2O + NADP+ <-> 2-Oxoglutarate + H+ + NADPH + Ammonium | cytosol | 1.4.1.4 | 1121482.3.peg.5109 | -
GLUOX: L-Glutamate:NADP+ oxidoreductase (transaminating) | 2 L-glutamate + NADP+ <-> 2-Oxoglutarate + L-glutamine + H+ + NADPH | cytosol | 1.4.1.13 | g.29596.CDS.4080 and g.29596.CDS.4664 | -
GLUSy: glutamate synthase (NADPH) | 2-Oxoglutarate + L-glutamine + H+ + NADPH -> 2 L-glutamate + NADP+ | cytosol | 1.4.1.13 | 1121482.3.peg.4684 or 1121482.3.peg.4685 | -
PUTA3: 1-pyrroline-5-carboxylate dehydrogenase | L-Glutamate 5-semialdehyde + H2O + NAD+ -> L-glutamate + 2 H+ + NADH | cytosol | 1.5.1.12 | g.29596.CDS.398 | -